3,4-dihydroxybenzoate biosynthesis in Novosphingobium umbonatum

Class: Aromatic compound metabolism. Proteins placed by automatic annotation (unreviewed entries).

Sub-pathway: 3,4-dihydroxybenzoate from 3-dehydroquinate
Step 2 of 2: 3-dehydroshikimate dehydratase (EC 4.2.1.118). Genes: EOE18_01380 (A0A437NDH5)
  3-dehydroshikimate = 3,4-dihydroxybenzoate + H2O [RHEA:24848]
